L-kynurenine degradation in Halogranum amylolyticum

Class: Amino-acid degradation. Proteins placed by automatic annotation (unreviewed entries).

Sub-pathway: L-alanine and anthranilate from L-kynurenine
Step 1 of 1: kynureninase (EC 3.7.1.3). Genes: SAMN04487948_105204 (A0A1H8SMD7)
  L-kynurenine + H2O = anthranilate + L-alanine + H(+) [RHEA:16813]
  3-hydroxy-L-kynurenine + H2O = 3-hydroxyanthranilate + L-alanine + H(+) [RHEA:25143]
